IMP biosynthesis via de novo pathway in Trichophyton verrucosum HKI 0517

Class: Purine metabolism. Proteins placed by automatic annotation (unreviewed entries).

Sub-pathway: 5-amino-1-(5-phospho-D-ribosyl)imidazole from N(2)-formyl-N(1)-(5-phospho-D-ribosyl)glycinamide
Step 1 of 2: phosphoribosylformylglycinamidine synthase (EC 6.3.5.3). Genes: TRV_07817 (D4DKU3)
  N(2)-formyl-N(1)-(5-phospho-beta-D-ribosyl)glycinamide + L-glutamine + ATP + H2O = 2-formamido-N(1)-(5-O-phospho-beta-D-ribosyl)acetamidine + L-glutamate + ADP + phosphate + H(+) [RHEA:17129]
Step 2 of 2: phosphoribosylformylglycinamidine cyclo-ligase (EC 6.3.3.1); phosphoribosylamine--glycine ligase (EC 6.3.4.13). Genes: TRV_03872 (D4D9S9)
  2-formamido-N(1)-(5-O-phospho-beta-D-ribosyl)acetamidine + ATP = 5-amino-1-(5-phospho-beta-D-ribosyl)imidazole + ADP + phosphate + H(+) [RHEA:23032]
  5-phospho-beta-D-ribosylamine + glycine + ATP = N(1)-(5-phospho-beta-D-ribosyl)glycinamide + ADP + phosphate + H(+) [RHEA:17453]

Sub-pathway: 5-amino-1-(5-phospho-D-ribosyl)imidazole-4-carboxylate from 5-amino-1-(5-phospho-D-ribosyl)imidazole (carboxylase route)
Step 1 of 1: phosphoribosylaminoimidazole carboxylase (EC 4.1.1.21). Genes: TRV_05910 (D4DFG0)
  5-amino-1-(5-phospho-D-ribosyl)imidazole-4-carboxylate + H(+) = 5-amino-1-(5-phospho-beta-D-ribosyl)imidazole + CO2 [RHEA:10792]

Sub-pathway: IMP from 5-formamido-1-(5-phospho-D-ribosyl)imidazole-4-carboxamide
Step 1 of 1: IMP cyclohydrolase (EC 3.5.4.10); phosphoribosylaminoimidazolecarboxamide formyltransferase (EC 2.1.2.3). Genes: TRV_06662 (D4DHK6)
  IMP + H2O = 5-formamido-1-(5-phospho-D-ribosyl)imidazole-4-carboxamide [RHEA:18445]
  (6R)-10-formyltetrahydrofolate + 5-amino-1-(5-phospho-beta-D-ribosyl)imidazole-4-carboxamide = 5-formamido-1-(5-phospho-D-ribosyl)imidazole-4-carboxamide + (6S)-5,6,7,8-tetrahydrofolate [RHEA:22192]

Not placed at a step:
Other members. Genes: TRV_02042 (D4D4M5), TRV_06966 (D4DIF8)
